Gluconeogenesis in Mycolicibacterium austroafricanum

Class: Carbohydrate biosynthesis. Proteins placed by automatic annotation (unreviewed entries).

Member: phosphoenolpyruvate carboxykinase (GTP) (EC 4.1.1.32). Genes: pckG (AELLOGFF_01161, A0A5S9QZ20)
  oxaloacetate + GTP = phosphoenolpyruvate + GDP + CO2 [RHEA:10388]
Member: fructose-bisphosphatase (EC 3.1.3.11). Genes: glpX_1 (AELLOGFF_01567, A0A5S9R7M1), glpX_2 (AELLOGFF_01591, A0A5S9R857)
  beta-D-fructose 1,6-bisphosphate + H2O = beta-D-fructose 6-phosphate + phosphate [RHEA:11064]
Member: pyruvate, water dikinase (EC 2.7.9.2). Genes: ppsA_2 (AELLOGFF_02820, A0A5S9NTW4)
  pyruvate + ATP + H2O = phosphoenolpyruvate + AMP + phosphate + 2 H(+) [RHEA:11364]
Member: glucose-6-phosphate isomerase (EC 5.3.1.9). Genes: pgi (AELLOGFF_05337, A0A5S9R4M7)
  alpha-D-glucose 6-phosphate = beta-D-fructose 6-phosphate [RHEA:11816]
Member: triose-phosphate isomerase (EC 5.3.1.1). Genes: tpiA (AELLOGFF_02680, A0A5S9NLL3)
  D-glyceraldehyde 3-phosphate = dihydroxyacetone phosphate [RHEA:18585]
Member: pyruvate carboxylase (EC 6.4.1.1). Genes: cfiB (AELLOGFF_05962, A0A5S9R7K4)
  hydrogencarbonate + pyruvate + ATP = oxaloacetate + ADP + phosphate + H(+) [RHEA:20844]
